L-threonine degradation via oxydo-reductase pathway in Rhizobium giardinii

Class: Amino-acid degradation. Proteins placed by automatic annotation (unreviewed entries).

Sub-pathway: glycine from L-threonine
Step 1 of 2: L-threonine 3-dehydrogenase (EC 1.1.1.103). Genes: tdh (GGD55_000840, A0A7W8X6N4)
  L-threonine + NAD(+) = (2S)-2-amino-3-oxobutanoate + NADH + H(+) [RHEA:13161]
Step 2 of 2: glycine C-acetyltransferase (EC 2.3.1.29). Genes: kbl (GGD55_000841, A0A7W8X5H1)
  glycine + acetyl-CoA = (2S)-2-amino-3-oxobutanoate + CoA [RHEA:20736]
